MapMan bin: Carbohydrate metabolism > sucrose metabolism > biosynthesis > sucrose-phosphate phosphatase
Species: Selaginella moellendorffii
Database: MapMan bin assignment (PLAZA 5.0)
Identifier: 3.1.2.8
Parent bin: Carbohydrate metabolism > sucrose metabolism > biosynthesis

Genes assigned to this bin (5):
- SMO270G0063
- SMO024G0002
- SMO367G0356
- SMO200G0132
- SMO209G0002
